A KEGG organism pathway
Organism: Herbaspirillum rubrisubalbicans (Prokaryotes > Bacteria > Betaproteobacteria > Herbaspirillum)
Genes are placed on KEGG's reference pathway by orthology. The organism may not use every step.

Reaction sequence 1:
Step 1: L-Valine <=> 3-Methyl-2-oxobutanoic acid. L-Valine + 2-Oxoglutarate <=> 3-Methyl-2-oxobutanoic acid + L-Glutamate (R01214, EC 2.6.1.42). Catalysed by branched-chain amino acid aminotransferase: ilvE (Hrubri_0635).
Step 2: 3-Methyl-2-oxobutanoic acid => 2-Dehydropantoate. 5,10-Methylenetetrahydrofolate + 3-Methyl-2-oxobutanoic acid + H2O <=> Tetrahydrofolate + 2-Dehydropantoate (R01226, EC 2.1.2.11). Catalysed by 3-methyl-2-oxobutanoate hydroxymethyltransferase: panB (Hrubri_0587).
Step 3: 2-Dehydropantoate <=> (R)-Pantoate. (R)-Pantoate + NADP+ <=> 2-Dehydropantoate + NADPH + H+ (R02472, EC 1.1.1.169). Catalysed by 2-dehydropantoate 2-reductase: Hrubri_1164, Hrubri_1719, Hrubri_4386.
Step 4: New starting compound: L-Aspartate => beta-Alanine. L-Aspartate <=> beta-Alanine + CO2 (R00489, EC 4.1.1.11). Catalysed by aspartate 1-decarboxylase: panD (Hrubri_0663).
Step 5: (R)-Pantoate + beta-Alanine => Pantothenate. ATP + (R)-Pantoate + beta-Alanine <=> AMP + Diphosphate + Pantothenate (R02473, EC 6.3.2.1). Catalysed by pantoate--beta-alanine ligase: panC (Hrubri_3109).

Reaction sequence 2:
Step 1: Pantothenate => D-4'-Phosphopantothenate. ATP + Pantothenate <=> ADP + D-4'-Phosphopantothenate (R03018, EC 2.7.1.33). Catalysed by type III pantothenate kinase: Hrubri_4226.
Step 2: D-4'-Phosphopantothenate => (R)-4'-Phosphopantothenoyl-L-cysteine. CTP + D-4'-Phosphopantothenate + L-Cysteine <=> CMP + Diphosphate + (R)-4'-Phosphopantothenoyl-L-cysteine (R04231, EC 6.3.2.5). Catalysed by phosphopantothenoylcysteine decarboxylase / phosphopantothenate---cysteine ligase: coaBC (Hrubri_1222).
Step 3: (R)-4'-Phosphopantothenoyl-L-cysteine => Pantetheine 4'-phosphate. (R)-4'-Phosphopantothenoyl-L-cysteine <=> Pantetheine 4'-phosphate + CO2 (R03269, EC 4.1.1.36). Catalysed by phosphopantothenoylcysteine decarboxylase / phosphopantothenate---cysteine ligase: coaBC.
Step 4: Pantetheine 4'-phosphate <=> Dephospho-CoA. ATP + Pantetheine 4'-phosphate <=> Diphosphate + Dephospho-CoA (R03035, EC 2.7.7.3). Catalysed by pantetheine-phosphate adenylyltransferase: kdtB (Hrubri_4073).
Step 5: Dephospho-CoA => CoA. ATP + Dephospho-CoA <=> ADP + CoA (R00130, EC 2.7.1.24). Catalysed by dephospho-CoA kinase: coaE (Hrubri_0329).

Further reactions:
* 3-Aminopropanal => beta-Alanine. 3-Aminopropanal + NAD+ + H2O <=> beta-Alanine + NADH + H+ (R00904, EC 1.2.1.3). Catalysed by aldehyde dehydrogenase (NAD+): Hrubri_0820, Hrubri_0945, Hrubri_2135, Hrubri_2484.
* CoA + Apo-[acyl-carrier protein] => Acyl-carrier protein + Adenosine 3',5'-bisphosphate. CoA + Apo-[acyl-carrier protein] <=> Adenosine 3',5'-bisphosphate + Acyl-carrier protein (R01625, EC 2.7.8.7, 2.7.8.-). Catalysed by holo-[acyl-carrier protein] synthase: acpS (Hrubri_1824); enterobactin synthetase component D / holo-[acyl-carrier protein] synthase: Hrubri_2238; 4'-phosphopantetheinyl transferase: Hrubri_2244, Hrubri_2250, Hrubri_3687.
* Pyruvate => (S)-2-Acetolactate. (S)-2-Acetolactate + CO2 <=> 2 Pyruvate (R00226, EC 2.2.1.6). Catalysed by acetolactate synthase I/II/III large subunit: Hrubri_1302, ilvI (Hrubri_1606); acetolactate synthase I/III small subunit: ilvH (Hrubri_1607).
* (S)-2-Acetolactate => (R)-2,3-Dihydroxy-3-methylbutanoate. (R)-2,3-Dihydroxy-3-methylbutanoate + NADP+ <=> (S)-2-Acetolactate + NADPH + H+ (R04439, EC 1.1.1.86). Catalysed by ketol-acid reductoisomerase: ilvC (Hrubri_1608).
* (R)-2,3-Dihydroxy-3-methylbutanoate => 3-Methyl-2-oxobutanoic acid. (R)-2,3-Dihydroxy-3-methylbutanoate <=> 3-Methyl-2-oxobutanoic acid + H2O (R04441, EC 4.2.1.9). Catalysed by dihydroxy-acid dehydratase: Hrubri_0520.
* 5,6-Dihydrouracil => 3-Ureidopropionate. 5,6-Dihydrouracil + H2O <=> 3-Ureidopropionate (R02269, EC 3.5.2.2). Catalysed by dihydropyrimidinase: Hrubri_1288, Hrubri_3731.
* 3-Ureidopropionate => beta-Alanine. 3-Ureidopropionate + H2O <=> beta-Alanine + CO2 + Ammonia (R00905, EC 3.5.1.6). Catalysed by beta-ureidopropionase / N-carbamoyl-L-amino-acid hydrolase: Hrubri_3271, Hrubri_4604.
* Pantetheine => Pantetheine 4'-phosphate. ATP + Pantetheine <=> ADP + Pantetheine 4'-phosphate (R02971, EC 2.7.1.33). Catalysed by type III pantothenate kinase: Hrubri_4226.
* N-((R)-Pantothenoyl)-L-cysteine => (R)-4'-Phosphopantothenoyl-L-cysteine. ATP + N-((R)-Pantothenoyl)-L-cysteine <=> ADP + (R)-4'-Phosphopantothenoyl-L-cysteine (R04391, EC 2.7.1.33). Catalysed by type III pantothenate kinase: Hrubri_4226.

Name of this pathway: Pantothenate and CoA biosynthesis - Herbaspirillum rubrisubalbicans
KEGG pathway hrb00770
Class: Metabolism > Metabolism of cofactors and vitamins

Modules complete in this genome:
* Valine/isoleucine biosynthesis, pyruvate => valine / 2-oxobutanoate => isoleucine (M00019)
* Pantothenate biosynthesis, valine/L-aspartate => pantothenate (M00119)
* Coenzyme A biosynthesis, pantothenate => CoA (M00120)
